# ONIVA01G44590 targets (part 1 of 7)

Organism: Oryza nivara
Source: PlantRegMap
Method: promoter scan with the factor's binding motif, no further support

Genes with the motif in their promoter (12955):
ONIVA02G24430, ONIVA04G19440, ONIVA06G19690, ONIVA03G06230, ONIVA01G23030, ONIVA07G12950, ONIVA06G31320, ONIVA07G03310, ONIVA05G00200, ONIVA01G45620, ONIVA03G34530, ONIVA12G17630, ONIVA04G06260, ONIVA10G21530, ONIVA07G03500, ONIVA01G12700, ONIVA02G32030, ONIVA01G34800, ONIVA03G41510, ONIVA12G08700, ONIVA01G39900, ONIVA05G11290, ONIVA02G36580, ONIVA05G07400, ONIVA10G15570,
ONIVA03G01770, ONIVA03G06490, ONIVA10G10070, ONIVA06G24120, ONIVA04G26820, EPlONIG00000001182, ONIVA09G17850, ONIVA01G37680, ONIVA01G48600, ONIVA08G26170, ONIVA01G44770, ONIVA10G08500, ONIVA09G13880, ONIVA02G02190, ONIVA07G09720, ONIVA04G24350, ONIVA06G03600, ONIVA05G11480, ONIVA01G40720, ONIVA05G17860, ONIVA09G07040, ONIVA03G27390, ONIVA05G14090, ONIVA08G07790, ONIVA12G05430,
ONIVA09G09690, ONIVA10G18220, ONIVA01G23920, ONIVA06G14900, ONIVA05G24350, ONIVA02G07690, ONIVA01G21700, ONIVA07G01130, ONIVA08G22380, ONIVA06G02750, ONIVA05G14940, ONIVA10G06530, ONIVA10G19410, ONIVA01G04870, ONIVA08G26210, ONIVA10G04340, ONIVA03G09770, ONIVA02G32690, ONIVA09G17620, ONIVA12G16840, ONIVA08G24190, ONIVA07G20010, ONIVA09G03870, ONIVA02G38000, ONIVA11G12960,
ONIVA02G17200, ONIVA04G12120, ONIVA11G01470, ONIVA01G39400, ONIVA01G24080, ONIVA06G04860, ONIVA07G26870, ONIVA05G26740, ONIVA04G07490, ONIVA05G26520, ONIVA08G23010, ONIVA04G20500, ONIVA11G02790, ONIVA04G11760, ONIVA01G07000, ONIVA02G20460, ONIVA04G22600, ONIVA01G19080, ONIVA02G20220, ONIVA04G19030, ONIVA05G20170, ONIVA12G12150, ONIVA01G01770, ONIVA01G10200, ONIVA05G19090,
ONIVA08G11690, ONIVA03G05220, ONIVA02G02690, ONIVA01G24900, ONIVA04G10010, ONIVA01G41820, ONIVA12G02270, ONIVA01G10030, ONIVA09G12610, ONIVA11G07780, ONIVA01G34480, ONIVA05G17390, ONIVA09G20310, ONIVA01G20790, ONIVA11G03080, ONIVA06G27410, ONIVA03G40690, ONIVA03G14590, ONIVA05G14330, ONIVA01G03440, ONIVA06G08130, ONIVA10G18990, ONIVA10G20380, ONIVA03G05660, ONIVA05G12720,
ONIVA03G39240, ONIVA05G06480, ONIVA06G11460, ONIVA03G20720, ONIVA02G20500, ONIVA09G01750, ONIVA04G04170, ONIVA04G23130, ONIVA11G03280, ONIVA03G22420, ONIVA12G07710, ONIVA02G08440, EPlONIG00000000101, ONIVA11G08090, ONIVA06G08590, ONIVA03G35510, ONIVA08G00100, ONIVA01G28680, ONIVA05G09330, ONIVA04G00160, ONIVA06G08090, ONIVA06G21210, ONIVA10G09740, ONIVA08G04500, ONIVA04G15490,
ONIVA01G47060, ONIVA04G28180, ONIVA07G01040, ONIVA01G43570, ONIVA06G05750, ONIVA06G18290, ONIVA02G37550, ONIVA04G02090, ONIVA09G20570, ONIVA12G18350, ONIVA02G04420, ONIVA11G21180, ONIVA04G25680, ONIVA12G07330, ONIVA06G07900, ONIVA02G40990, ONIVA03G07810, ONIVA01G07920, ONIVA03G19470, ONIVA11G13950, ONIVA01G25830, ONIVA02G24790, ONIVA06G10150, ONIVA05G26430, ONIVA04G15960,
ONIVA02G03180, ONIVA02G07840, ONIVA01G27440, ONIVA02G07500, ONIVA11G05590, ONIVA09G00310, ONIVA01G04090, ONIVA09G16780, ONIVA03G11600, ONIVA12G09940, ONIVA03G37680, ONIVA11G23390, ONIVA01G29790, ONIVA02G25800, ONIVA07G26130, ONIVA09G12060, ONIVA03G17300, ONIVA10G07110, ONIVA05G16700, ONIVA06G21860, ONIVA08G11340, ONIVA03G28800, ONIVA11G07180, ONIVA07G17350, ONIVA06G19000,
ONIVA10G09460, ONIVA04G12040, ONIVA11G16110, ONIVA02G34560, ONIVA08G24920, ONIVA10G01460, ONIVA02G09580, ONIVA01G14740, ONIVA03G03600, ONIVA02G37450, ONIVA10G13340, ONIVA07G16950, ONIVA05G00350, ONIVA02G11690, ONIVA02G39840, ONIVA06G22110, ONIVA03G26210, EPlONIG00000001117, ONIVA02G14670, ONIVA07G09280, ONIVA09G19970, ONIVA06G04090, ONIVA11G06370, ONIVA06G31380, ONIVA05G02630,
ONIVA10G20230, ONIVA02G31880, ONIVA04G04540, ONIVA05G28110, ONIVA08G17290, ONIVA03G06150, ONIVA02G09340, ONIVA06G27250, ONIVA09G10990, ONIVA02G25450, ONIVA11G13580, ONIVA08G25090, ONIVA07G18350, ONIVA01G40800, ONIVA10G06070, ONIVA03G24300, ONIVA03G41130, ONIVA07G10360, ONIVA06G27570, ONIVA08G03270, ONIVA02G01720, ONIVA01G23050, ONIVA03G08160, ONIVA04G13890, ONIVA09G12480,
ONIVA01G50340, ONIVA01G51260, ONIVA08G20530, ONIVA01G35600, ONIVA06G09190, ONIVA12G02360, ONIVA04G24260, ONIVA10G19890, ONIVA01G20400, ONIVA03G04680, ONIVA01G31070, ONIVA04G21900, ONIVA05G07730, ONIVA09G19010, ONIVA07G01880, ONIVA02G11540, ONIVA06G04550, ONIVA01G06760, ONIVA03G29950, ONIVA09G14470, ONIVA09G16480, ONIVA09G09310, ONIVA01G48870, ONIVA03G38470, ONIVA08G18260,
ONIVA09G03860, ONIVA07G20930, ONIVA09G11670, ONIVA01G20200, ONIVA12G00890, ONIVA06G08730, ONIVA08G04000, ONIVA10G02870, ONIVA02G06500, ONIVA06G26100, ONIVA01G08250, ONIVA04G13180, ONIVA10G10760, ONIVA08G00430, ONIVA09G16420, ONIVA03G26850, ONIVA11G11300, ONIVA09G14610, ONIVA04G25610, ONIVA05G25550, ONIVA06G08620, ONIVA11G16160, ONIVA10G21110, ONIVA03G03150, ONIVA01G36490,
ONIVA09G18010, ONIVA03G16610, ONIVA01G21350, ONIVA03G12320, ONIVA03G19960, ONIVA01G22270, ONIVA02G37960, ONIVA07G22390, ONIVA07G24890, EPlONIG00000000470, ONIVA03G11050, ONIVA12G15400, ONIVA11G09780, ONIVA07G13380, ONIVA07G17690, ONIVA06G12680, ONIVA08G21950, ONIVA06G14660, ONIVA03G41420, ONIVA03G30070, ONIVA12G16870, ONIVA07G26290, ONIVA05G29290, ONIVA01G31330, ONIVA02G33610,
ONIVA11G06040, ONIVA12G06800, ONIVA05G16810, ONIVA09G09160, ONIVA05G19570, ONIVA08G03020, ONIVA01G45220, ONIVA02G15370, ONIVA10G21360, ONIVA04G09650, ONIVA09G07410, ONIVA09G03130, ONIVA02G15540, ONIVA10G12350, ONIVA02G02580, ONIVA07G06500, ONIVA03G42770, ONIVA07G16920, ONIVA04G09520, ONIVA02G10830, ONIVA09G10190, ONIVA03G22990, ONIVA05G20970, ONIVA12G06590, ONIVA07G21420,
ONIVA01G03120, ONIVA06G03340, ONIVA06G09010, ONIVA09G16840, ONIVA08G12500, ONIVA06G00510, ONIVA11G19550, ONIVA05G11080, ONIVA03G28390, ONIVA05G16630, ONIVA01G10010, ONIVA01G52060, ONIVA04G14810, ONIVA07G23160, ONIVA03G37970, ONIVA11G20770, ONIVA02G38820, ONIVA07G22010, ONIVA03G01720, ONIVA01G14310, ONIVA01G36520, EPlONIG00000001821, ONIVA05G25820, ONIVA08G09390, ONIVA05G18680,
ONIVA06G04640, ONIVA11G18970, ONIVA10G04190, ONIVA12G07170, ONIVA04G13280, ONIVA08G17930, ONIVA01G51900, ONIVA09G13360, ONIVA04G24250, ONIVA10G18660, ONIVA07G23740, ONIVA06G07390, ONIVA02G19220, ONIVA04G18730, ONIVA05G26140, ONIVA09G14240, ONIVA09G09540, ONIVA02G08960, ONIVA06G05880, ONIVA06G21400, ONIVA03G33090, ONIVA03G08730, ONIVA02G17370, ONIVA06G18090, ONIVA04G09490,
ONIVA02G01790, ONIVA04G22920, ONIVA11G03600, ONIVA09G12830, ONIVA04G04620, ONIVA01G13930, ONIVA11G11050, ONIVA10G02960, ONIVA08G11140, ONIVA03G09010, ONIVA06G12620, ONIVA08G25190, ONIVA05G16030, ONIVA10G03320, ONIVA02G39040, ONIVA08G05360, ONIVA03G29140, ONIVA05G12110, ONIVA06G09900, ONIVA12G06270, ONIVA06G30040, ONIVA12G17780, ONIVA05G08050, ONIVA07G03340, ONIVA12G04500,
ONIVA07G01760, ONIVA05G02930, ONIVA08G10940, ONIVA04G19960, ONIVA06G26530, ONIVA09G07220, ONIVA08G05670, ONIVA03G21800, ONIVA09G15550, ONIVA06G14430, ONIVA05G03550, ONIVA05G30230, ONIVA03G43110, ONIVA04G11290, ONIVA01G01540, ONIVA01G34820, ONIVA01G13170, ONIVA05G09640, ONIVA11G00190, ONIVA05G21940, ONIVA04G07730, ONIVA07G14820, ONIVA05G21660, ONIVA03G29820, ONIVA05G28000,
ONIVA01G14350, ONIVA04G10260, ONIVA02G02310, ONIVA06G24710, ONIVA05G05790, ONIVA02G07060, ONIVA01G47160, ONIVA05G00800, ONIVA06G05250, ONIVA07G02360, ONIVA04G02440, ONIVA08G13740, ONIVA06G00880, ONIVA02G12830, ONIVA01G29600, ONIVA08G01060, ONIVA01G11630, ONIVA04G01120, ONIVA05G24650, ONIVA06G09230, ONIVA01G49640, ONIVA04G07890, ONIVA05G17010, ONIVA06G21020, ONIVA01G41370,
ONIVA09G14260, ONIVA03G11730, ONIVA03G31840, ONIVA08G26780, ONIVA03G07880, ONIVA09G03940, ONIVA03G29290, ONIVA06G23960, ONIVA12G00150, EPlONIG00000000361, ONIVA02G24000, ONIVA08G17110, ONIVA05G04000, ONIVA05G00050, ONIVA01G26500, ONIVA01G42800, ONIVA08G15960, ONIVA03G42040, ONIVA04G19120, ONIVA05G22200, ONIVA02G26870, ONIVA03G27110, ONIVA10G17150, ONIVA06G21420, ONIVA06G01810,
ONIVA01G51830, ONIVA12G10700, ONIVA01G21880, ONIVA01G12450, ONIVA11G05940, ONIVA01G11510, ONIVA09G06380, EPlONIG00000000043, ONIVA07G06900, ONIVA04G22560, ONIVA01G48280, ONIVA11G04340, ONIVA10G04800, ONIVA09G16810, ONIVA08G20980, ONIVA07G20830, ONIVA06G28540, ONIVA04G17230, ONIVA06G17130, ONIVA02G37280, ONIVA07G24020, ONIVA09G09560, ONIVA04G01420, ONIVA06G28370, ONIVA02G04970,
ONIVA08G23490, ONIVA07G19270, ONIVA04G00120, ONIVA05G01890, ONIVA01G14000, ONIVA08G09360, ONIVA01G24770, ONIVA06G29140, ONIVA01G44360, ONIVA03G31630, ONIVA11G17520, ONIVA11G16650, ONIVA03G24690, ONIVA01G08460, ONIVA08G26380, ONIVA03G26700, ONIVA05G25800, ONIVA09G07340, ONIVA03G35790, ONIVA06G11120, ONIVA04G09790, ONIVA09G03670, ONIVA07G03430, ONIVA01G08630, ONIVA04G04020,
ONIVA03G37700, ONIVA12G09380, ONIVA03G06820, ONIVA06G11960, ONIVA01G48040, ONIVA03G43220, ONIVA07G16980, ONIVA01G25200, ONIVA05G08120, ONIVA05G28020, ONIVA06G26840, ONIVA02G26530, ONIVA08G08250, ONIVA05G03170, ONIVA09G15830, ONIVA12G00230, ONIVA04G29170, ONIVA06G10410, ONIVA02G21660, ONIVA08G08020, ONIVA09G15660, ONIVA07G04010, ONIVA04G09500, ONIVA07G19200, ONIVA10G19220,
ONIVA03G05210, ONIVA02G17260, ONIVA01G14550, ONIVA08G16130, ONIVA06G25480, ONIVA06G13730, ONIVA02G05220, EPlONIG00000001567, ONIVA07G11840, ONIVA03G27610, ONIVA12G08260, ONIVA04G24900, ONIVA01G42120, ONIVA03G04120, ONIVA03G00660, ONIVA05G26950, ONIVA12G03830, ONIVA02G12000, ONIVA04G11270, ONIVA12G15020, ONIVA06G02180, ONIVA01G22180, ONIVA05G20260, ONIVA03G39020, ONIVA11G06290,
ONIVA11G08120, ONIVA10G18420, ONIVA01G18680, ONIVA06G10950, ONIVA06G11040, ONIVA11G15170, ONIVA01G50870, ONIVA01G26130, ONIVA09G11790, ONIVA02G11380, EPlONIG00000001698, ONIVA01G43050, ONIVA02G27910, ONIVA02G30840, ONIVA07G15220, ONIVA02G12030, ONIVA11G12890, ONIVA02G29140, ONIVA06G21760, ONIVA01G06940, ONIVA04G29250, ONIVA12G00160, ONIVA11G20670, ONIVA03G38100, ONIVA03G23210,
ONIVA04G14660, ONIVA01G25930, ONIVA04G20410, ONIVA05G02130, ONIVA04G22450, ONIVA02G39870, ONIVA12G16810, ONIVA08G14320, ONIVA12G17380, ONIVA12G11600, ONIVA02G12040, ONIVA12G15590, ONIVA01G13880, ONIVA03G00980, ONIVA01G35480, ONIVA01G36840, ONIVA11G01690, ONIVA08G01350, ONIVA12G04150, ONIVA05G24930, ONIVA01G49210, ONIVA05G26670, ONIVA06G06720, ONIVA03G17630, ONIVA10G06810,
ONIVA01G13770, ONIVA04G17650, ONIVA03G22580, ONIVA07G20670, ONIVA04G25690, ONIVA01G01800, ONIVA01G13510, ONIVA03G19970, ONIVA10G08520, ONIVA06G25380, ONIVA10G16280, ONIVA04G27220, ONIVA04G27000, ONIVA02G24290, ONIVA02G00650, ONIVA06G02220, ONIVA05G27850, ONIVA06G30000, ONIVA05G15810, ONIVA01G07290, ONIVA01G51760, ONIVA07G07220, ONIVA02G33810, ONIVA02G31190, ONIVA06G02410,
ONIVA06G05520, ONIVA02G36420, ONIVA01G43720, ONIVA04G07700, ONIVA01G01720, ONIVA01G07440, ONIVA08G06850, ONIVA02G05700, ONIVA03G31170, ONIVA05G25920, ONIVA02G36020, ONIVA02G20560, ONIVA02G25980, ONIVA04G02360, ONIVA01G24270, ONIVA04G14350, ONIVA05G06160, ONIVA11G12260, ONIVA02G01540, ONIVA11G14480, ONIVA02G13270, ONIVA03G43820, ONIVA10G14180, ONIVA04G25020, ONIVA03G03450,
ONIVA12G06920, ONIVA05G04430, ONIVA04G13260, ONIVA01G49980, ONIVA03G18070, ONIVA12G09850, ONIVA03G37560, ONIVA06G14720, ONIVA09G17500, ONIVA04G27950, ONIVA11G22220, ONIVA05G08630, ONIVA01G50590, ONIVA01G47470, ONIVA09G11090, ONIVA01G36550, ONIVA12G04550, ONIVA11G10860, ONIVA04G17540, ONIVA12G05930, ONIVA11G18770, ONIVA01G44740, ONIVA08G24430, ONIVA03G21540, ONIVA03G07840,
ONIVA04G00700, ONIVA04G21350, ONIVA09G13180, ONIVA02G07630, ONIVA12G10740, ONIVA01G19790, ONIVA02G13490, ONIVA06G22170, ONIVA10G12870, ONIVA05G11330, ONIVA02G37770, ONIVA07G00960, ONIVA06G14110, ONIVA05G25940, ONIVA01G42030, ONIVA01G13640, ONIVA10G03910, ONIVA10G11380, ONIVA02G07970, ONIVA01G03080, ONIVA03G22450, ONIVA06G31280, ONIVA01G49100, ONIVA07G15410, ONIVA01G22620,
ONIVA01G20340, ONIVA01G47540, ONIVA03G39330, ONIVA02G14210, ONIVA09G16200, ONIVA01G07820, ONIVA05G22340, ONIVA01G35340, ONIVA01G35790, ONIVA07G26710, ONIVA01G15310, ONIVA12G04570, ONIVA05G14590, ONIVA04G16580, ONIVA03G41820, ONIVA03G14340, ONIVA11G14910, ONIVA10G00280, ONIVA01G18850, ONIVA11G16580, ONIVA08G20960, ONIVA09G02120, ONIVA02G22650, ONIVA03G21050, ONIVA01G03170,
ONIVA03G05460, ONIVA06G10540, ONIVA05G28470, ONIVA06G23190, ONIVA02G20670, ONIVA01G06350, ONIVA12G15100, ONIVA06G23920, ONIVA06G26060, ONIVA04G28070, ONIVA08G03980, ONIVA01G47310, ONIVA03G03220, ONIVA12G08530, ONIVA03G23520, ONIVA12G05750, ONIVA01G12750, ONIVA01G13720, ONIVA05G23560, ONIVA05G14650, ONIVA06G29870, ONIVA10G15210, ONIVA03G06500, ONIVA01G06950, ONIVA03G05680,
ONIVA07G10390, ONIVA03G42510, ONIVA09G14390, ONIVA01G08110, EPlONIG00000000090, ONIVA12G14820, ONIVA01G47800, ONIVA05G18240, ONIVA07G11290, ONIVA04G02340, ONIVA02G17380, ONIVA07G04960, ONIVA10G04710, ONIVA11G10650, ONIVA04G28370, ONIVA03G18900, ONIVA04G20010, ONIVA02G12350, ONIVA01G44650, ONIVA03G26120, ONIVA11G05580, ONIVA12G02020, ONIVA09G02910, ONIVA01G41750, ONIVA11G10550,
ONIVA01G33750, ONIVA04G13550, ONIVA06G21540, ONIVA03G08910, ONIVA08G23740, ONIVA10G08280, ONIVA03G04610, ONIVA02G32050, ONIVA09G10450, ONIVA06G19020, ONIVA03G18650, ONIVA10G14080, ONIVA03G05370, ONIVA01G36430, EPlONIG00000001251, ONIVA04G27640, ONIVA06G18620, ONIVA05G01770, ONIVA12G15230, ONIVA07G21220, ONIVA05G13090, ONIVA05G29370, ONIVA07G18520, ONIVA01G21560, ONIVA08G16660,
ONIVA08G21580, ONIVA08G20850, ONIVA04G11810, ONIVA08G00620, ONIVA05G26360, ONIVA05G09120, ONIVA10G01910, ONIVA01G24050, ONIVA06G14460, ONIVA05G04210, ONIVA02G17080, ONIVA03G33500, ONIVA12G02700, ONIVA03G21530, ONIVA06G08300, ONIVA02G36140, ONIVA10G16230, ONIVA05G22500, ONIVA07G16700, ONIVA01G43750, ONIVA10G06780, ONIVA08G09960, ONIVA04G07170, ONIVA05G25830, ONIVA04G26810,
ONIVA09G03490, ONIVA10G14500, ONIVA05G23290, ONIVA02G11040, ONIVA09G15280, ONIVA06G03580, ONIVA07G05050, ONIVA06G26700, ONIVA02G01920, ONIVA02G32300, ONIVA07G26440, ONIVA02G25670, ONIVA03G05290, ONIVA01G38170, ONIVA03G02610, ONIVA01G48740, ONIVA08G01690, ONIVA01G46680, ONIVA02G13090, ONIVA03G32500, ONIVA11G04890, ONIVA04G00480, ONIVA10G06140, ONIVA02G19320, ONIVA03G23660,
ONIVA01G24750, ONIVA01G06850, ONIVA07G20490, ONIVA10G08750, ONIVA07G19320, ONIVA07G16030, ONIVA03G21480, ONIVA05G04780, ONIVA03G19720, ONIVA01G19830, ONIVA06G29560, ONIVA09G16250, ONIVA12G05810, ONIVA09G16490, ONIVA03G33860, ONIVA05G16010, ONIVA10G12450, ONIVA02G16470, ONIVA03G00600, ONIVA05G03850, ONIVA07G14730, ONIVA05G03720, ONIVA06G15690, ONIVA05G08420, ONIVA08G16110,
ONIVA03G43140, ONIVA09G08350, ONIVA06G26360, ONIVA09G01170, ONIVA03G02940, ONIVA05G13500, ONIVA02G31420, ONIVA11G14300, ONIVA07G26340, ONIVA08G23100, ONIVA05G02140, ONIVA04G29570, ONIVA09G18270, ONIVA11G09430, ONIVA01G05570, ONIVA11G23170, ONIVA05G14150, ONIVA04G03180, ONIVA03G02390, ONIVA12G18190, ONIVA02G20140, ONIVA03G38850, ONIVA10G20330, ONIVA03G25910, ONIVA03G00100,
ONIVA11G13220, ONIVA06G18570, ONIVA02G09890, ONIVA05G13880, ONIVA03G35740, ONIVA04G12070, ONIVA06G08560, ONIVA01G10680, ONIVA01G30440, ONIVA06G20560, ONIVA01G40900, ONIVA06G09380, ONIVA04G08660, ONIVA11G04580, ONIVA12G17360, EPlONIG00000000623, ONIVA03G26080, ONIVA03G13990, ONIVA11G15830, ONIVA10G21970, ONIVA02G13530, ONIVA03G22690, ONIVA06G27280, ONIVA05G27590, ONIVA02G15280,
ONIVA12G14490, ONIVA07G17300, ONIVA04G14150, ONIVA02G05550, ONIVA06G26770, ONIVA04G00110, ONIVA02G10340, ONIVA11G05210, ONIVA11G21710, ONIVA05G29140, ONIVA06G02970, ONIVA05G01430, ONIVA05G00250, ONIVA01G30870, ONIVA02G12790, ONIVA05G17000, ONIVA06G03660, ONIVA02G11720, ONIVA06G29760, ONIVA02G08760, ONIVA03G22050, ONIVA09G11290, ONIVA01G09880, ONIVA10G17200, ONIVA09G01610,
ONIVA06G00590, ONIVA10G03980, ONIVA11G10790, ONIVA03G16500, ONIVA05G09450, ONIVA12G16450, ONIVA09G03620, ONIVA12G15860, ONIVA12G16200, EPlONIG00000000766, ONIVA11G17720, ONIVA11G00290, ONIVA01G50180, ONIVA03G43730, ONIVA03G05360, ONIVA08G04070, ONIVA06G23010, ONIVA04G04740, ONIVA07G13600, ONIVA08G26550, ONIVA09G03560, ONIVA11G05010, ONIVA04G28050, ONIVA01G33720, ONIVA01G18610,
ONIVA12G12040, ONIVA05G20840, ONIVA11G08770, ONIVA10G02610, ONIVA07G03290, ONIVA03G17750, ONIVA02G02960, ONIVA05G24060, ONIVA06G03840, ONIVA06G05470, ONIVA11G17440, ONIVA03G07210, ONIVA05G04450, ONIVA04G25320, ONIVA07G24860, ONIVA10G18190, ONIVA09G11890, EPlONIG00000001068, ONIVA06G09330, ONIVA07G25270, ONIVA05G25890, ONIVA07G06630, ONIVA02G00980, ONIVA04G24370, ONIVA03G39460,
ONIVA04G05300, ONIVA03G05380, ONIVA05G06490, ONIVA06G06590, ONIVA04G14680, ONIVA11G00090, ONIVA01G40780, ONIVA09G00550, ONIVA07G09000, ONIVA08G20000, ONIVA02G32760, ONIVA03G12790, ONIVA04G17180, ONIVA11G07890, ONIVA03G35290, ONIVA10G09840, ONIVA04G22690, ONIVA01G31020, ONIVA06G13970, ONIVA10G19030, ONIVA10G04200, ONIVA05G13530, ONIVA04G01680, ONIVA01G48750, ONIVA03G15040,
ONIVA05G15460, ONIVA03G25270, ONIVA02G25140, ONIVA11G15400, ONIVA09G13230, ONIVA11G12280, ONIVA09G10470, ONIVA10G07950, ONIVA07G16260, ONIVA11G20500, ONIVA05G07170, ONIVA01G30270, ONIVA02G26310, ONIVA01G28610, ONIVA04G19480, ONIVA10G16670, ONIVA01G00840, ONIVA02G19530, ONIVA05G04920, ONIVA07G02390, ONIVA10G08870, ONIVA01G18940, ONIVA07G00270, EPlONIG00000000639, ONIVA01G03400,
ONIVA04G20170, ONIVA08G23190, ONIVA07G07490, ONIVA01G27710, ONIVA08G16430, ONIVA02G32860, ONIVA10G18940, ONIVA03G33930, ONIVA06G22360, ONIVA09G11930, ONIVA05G00840, ONIVA04G12200, ONIVA11G10920, ONIVA03G01940, ONIVA02G02480, ONIVA05G04190, ONIVA08G12670, ONIVA02G18530, ONIVA02G15080, ONIVA03G19250, ONIVA02G22630, ONIVA02G34340, ONIVA04G27760, ONIVA03G12770, ONIVA06G13740,
ONIVA03G24150, ONIVA06G23370, EPlONIG00000000892, ONIVA05G20370, ONIVA02G33660, ONIVA02G05290, ONIVA04G22420, ONIVA04G17580, ONIVA02G34460, ONIVA03G08560, ONIVA09G15900, ONIVA01G23800, ONIVA05G14030, ONIVA10G21420, ONIVA03G15180, ONIVA02G16630, ONIVA11G16490, ONIVA05G08920, ONIVA06G26450, ONIVA11G20400, ONIVA11G11270, ONIVA04G04760, ONIVA07G24590, ONIVA04G17980, ONIVA05G10720,
ONIVA01G22840, ONIVA12G17970, ONIVA05G18310, ONIVA07G18810, ONIVA04G29510, ONIVA05G18280, ONIVA08G17620, ONIVA02G40530, ONIVA11G08750, ONIVA09G04980, ONIVA12G14170, ONIVA02G20830, ONIVA11G04250, ONIVA05G01730, ONIVA03G35260, ONIVA06G26080, ONIVA09G08110, ONIVA03G04500, ONIVA08G25980, ONIVA03G31880, ONIVA09G13040, ONIVA09G16510, ONIVA03G27980, ONIVA05G05690, ONIVA10G17420,
ONIVA06G20400, ONIVA03G10770, ONIVA02G35230, ONIVA12G05950, ONIVA11G02950, ONIVA10G11760, ONIVA03G03350, ONIVA01G03780, ONIVA03G26290, ONIVA09G18570, ONIVA11G20910, ONIVA05G16980, ONIVA01G21640, ONIVA07G27030, ONIVA04G05200, ONIVA01G00490, ONIVA11G05600, ONIVA08G08760, ONIVA01G03410, ONIVA04G25170, ONIVA11G20300, ONIVA11G16000, ONIVA11G03220, ONIVA03G40530, ONIVA03G20830,
ONIVA09G18240, ONIVA03G43210, ONIVA08G16410, ONIVA08G18850, ONIVA12G15280, ONIVA01G39910, ONIVA05G20090, ONIVA03G11800, ONIVA07G10190, ONIVA10G07490, ONIVA02G08660, ONIVA05G28710, ONIVA11G04050, ONIVA02G19230, ONIVA03G04070, ONIVA01G48330, ONIVA05G22090, ONIVA01G33850, ONIVA04G19800, ONIVA11G03960, ONIVA01G22730, ONIVA04G16510, EPlONIG00000000044, ONIVA12G14990, ONIVA08G00750,
ONIVA07G11010, ONIVA07G03800, ONIVA12G00180, ONIVA03G24080, ONIVA03G28360, ONIVA03G27520, ONIVA08G09430, ONIVA02G12530, ONIVA09G05950, ONIVA06G07110, ONIVA02G39710, ONIVA06G09290, ONIVA02G38300, ONIVA01G10550, ONIVA06G22880, ONIVA06G17600, ONIVA12G06850, ONIVA08G10990, ONIVA02G35890, ONIVA03G39190, ONIVA10G02210, ONIVA08G20650, ONIVA07G17550, ONIVA08G04940, ONIVA10G01540,
ONIVA10G20240, ONIVA10G14370, ONIVA07G01170, ONIVA03G05940, ONIVA06G19830, ONIVA12G00610, ONIVA03G40150, ONIVA11G14180, ONIVA09G17580, ONIVA03G00530, ONIVA05G00490, ONIVA04G07950, ONIVA06G07120, ONIVA06G29630, ONIVA03G07720, ONIVA06G05610, ONIVA04G11820, ONIVA10G06830, ONIVA05G01580, ONIVA05G21070, ONIVA02G15140, ONIVA05G11190, ONIVA08G04340, ONIVA03G30420, ONIVA04G11910,
ONIVA05G26000, ONIVA11G05360, ONIVA08G07040, ONIVA03G33450, ONIVA06G15980, ONIVA04G27080, ONIVA03G17710, ONIVA09G16520, ONIVA07G18530, ONIVA03G14200, ONIVA03G08900, ONIVA09G05770, ONIVA03G17980, ONIVA02G09060, ONIVA05G12510, ONIVA11G07480, ONIVA04G26900, ONIVA02G20710, ONIVA09G09480, ONIVA09G15680, ONIVA08G26830, ONIVA06G07200, EPlONIG00000000625, ONIVA02G22330, ONIVA07G19530,
ONIVA01G02090, ONIVA06G27940, ONIVA01G16910, ONIVA01G16200, ONIVA01G12520, ONIVA05G30190, ONIVA04G07010, ONIVA08G22920, ONIVA03G20710, ONIVA01G17160, ONIVA12G17270, ONIVA01G27130, ONIVA03G04630, ONIVA06G11030, ONIVA04G22350, ONIVA03G04190, ONIVA08G19630, ONIVA07G15350, ONIVA03G04640, ONIVA08G11060, ONIVA11G16050, ONIVA12G01540, ONIVA05G16770, ONIVA01G26990, ONIVA02G26620,
ONIVA11G07990, ONIVA03G34990, ONIVA01G19440, ONIVA06G27690, ONIVA02G37830, ONIVA02G26050, ONIVA06G30260, ONIVA07G11700, ONIVA02G37570, ONIVA03G28950, ONIVA05G12050, ONIVA01G12340, ONIVA01G26710, ONIVA03G38290, ONIVA03G31020, ONIVA06G22800, ONIVA02G14400, ONIVA01G11560, ONIVA07G07570, ONIVA03G34180, ONIVA03G04850, ONIVA07G13210, ONIVA01G00570, ONIVA02G00190, ONIVA09G11300,
ONIVA01G04470, ONIVA06G28020, ONIVA04G21390, ONIVA03G22390, ONIVA09G07290, ONIVA04G08070, ONIVA09G19310, ONIVA07G24720, ONIVA03G35530, ONIVA07G06270, ONIVA07G26110, ONIVA05G13990, ONIVA05G26230, ONIVA04G18860, ONIVA11G19380, ONIVA09G05570, ONIVA04G26260, ONIVA03G40800, ONIVA03G31420, ONIVA01G18490, ONIVA01G43760, ONIVA04G03410, ONIVA09G13430, ONIVA07G12140, ONIVA05G09750,
ONIVA01G47370, ONIVA08G01710, ONIVA06G04280, ONIVA01G46360, ONIVA12G11860, ONIVA04G14270, ONIVA05G18950, ONIVA11G17060, ONIVA01G23940, ONIVA03G07890, ONIVA10G11460, ONIVA08G01900, ONIVA12G18770, ONIVA07G05090, ONIVA04G09020, ONIVA01G23340, ONIVA10G06570, ONIVA02G06990, ONIVA09G00080, ONIVA11G10770, ONIVA06G23800, ONIVA06G10050, ONIVA08G14040, ONIVA01G13540, ONIVA05G10790,
EPlONIG00000001013, ONIVA04G08270, ONIVA05G16540, ONIVA01G27060, ONIVA09G16850, ONIVA01G24190, ONIVA01G09250, ONIVA04G21000, ONIVA08G02230, ONIVA03G33820, ONIVA06G13770, ONIVA11G02180, ONIVA05G03640, ONIVA05G02050, ONIVA09G18610, ONIVA08G03340, ONIVA07G23370, ONIVA09G03690, ONIVA02G01360, EPlONIG00000001812, ONIVA07G21440, ONIVA01G22640, ONIVA08G20230, ONIVA11G16080, ONIVA06G27490,
ONIVA06G19200, EPlONIG00000001649, ONIVA07G05560, ONIVA06G17250, ONIVA08G15540, ONIVA05G15310, ONIVA01G25910, ONIVA02G40750, ONIVA03G11190, ONIVA04G12960, ONIVA03G22340, ONIVA05G18220, ONIVA04G00010, ONIVA02G01010, ONIVA07G24010, ONIVA05G16110, ONIVA02G32640, ONIVA08G25490, ONIVA05G27130, ONIVA10G04070, ONIVA12G03640, ONIVA02G20210, ONIVA01G17710, ONIVA08G21530, ONIVA01G07040,
ONIVA03G43010, ONIVA02G31460, ONIVA10G01350, ONIVA12G05220, ONIVA05G13110, ONIVA01G40380, ONIVA06G08850, ONIVA12G17070, ONIVA06G08670, ONIVA02G09640, ONIVA04G00200, ONIVA02G05880, ONIVA07G01050, ONIVA04G10850, ONIVA07G19380, ONIVA04G04670, ONIVA03G42610, ONIVA06G29390, ONIVA05G01120, ONIVA04G01330, ONIVA10G00710, ONIVA11G08290, ONIVA11G05220, ONIVA10G12320, ONIVA01G22000,
ONIVA10G21440, EPlONIG00000001323, ONIVA04G03800, ONIVA10G11510, ONIVA03G13810, ONIVA10G18170, ONIVA10G12790, ONIVA07G03940, ONIVA11G16220, ONIVA08G04650, ONIVA09G09880, ONIVA08G21770, ONIVA04G14180, ONIVA01G36420, ONIVA07G27200, ONIVA01G37670, ONIVA11G18990, ONIVA02G19950, ONIVA09G16270, ONIVA02G28410, ONIVA12G04260, ONIVA10G06150, ONIVA08G25870, ONIVA05G21670, ONIVA06G26960,
ONIVA12G17820, ONIVA10G19760, ONIVA07G03760, ONIVA02G16090, ONIVA04G05770, ONIVA06G19520, ONIVA06G21600, ONIVA09G19140, ONIVA09G05360, ONIVA08G13430, ONIVA06G11680, ONIVA10G14430, ONIVA03G26100, ONIVA03G12160, ONIVA12G05000, ONIVA02G07000, ONIVA06G17360, ONIVA01G42110, ONIVA07G19080, ONIVA08G01990, ONIVA07G12310, ONIVA10G21900, ONIVA10G17670, ONIVA01G15660, ONIVA03G01220,
ONIVA12G01960, ONIVA05G05970, ONIVA01G14800, ONIVA05G27990, ONIVA06G06480, ONIVA08G25810, ONIVA03G42910, ONIVA05G06340, ONIVA10G16490, ONIVA05G11350, ONIVA10G12520, ONIVA11G14640, ONIVA08G25950, ONIVA03G43740, ONIVA07G14460, ONIVA02G20510, ONIVA09G07260, ONIVA02G32170, ONIVA12G14080, ONIVA08G12590, ONIVA08G23250, ONIVA05G25070, ONIVA03G41100, ONIVA03G18430, ONIVA02G25300,
ONIVA12G03810, ONIVA02G05510, ONIVA12G03850, ONIVA10G11410, ONIVA10G03880, ONIVA12G03420, ONIVA11G11640, ONIVA12G10460, ONIVA08G20700, ONIVA05G28490, ONIVA01G09860, ONIVA03G13770, ONIVA12G17440, ONIVA11G05550, ONIVA10G08450, ONIVA01G49530, ONIVA05G14990, ONIVA12G03280, ONIVA03G25130, ONIVA01G12870, ONIVA05G00980, ONIVA06G11250, ONIVA07G07130, ONIVA05G26630, ONIVA02G26430,
ONIVA07G24660, ONIVA05G28930, ONIVA08G14720, ONIVA06G20660, ONIVA01G21500, ONIVA10G15590, ONIVA02G11010, ONIVA10G15180, ONIVA10G19650, ONIVA08G20450, ONIVA06G03980, ONIVA01G44730, ONIVA01G20050, ONIVA02G35900, ONIVA08G06160, ONIVA06G02140, ONIVA03G10380, ONIVA07G02780, ONIVA01G21210, ONIVA07G09430, ONIVA04G00770, ONIVA02G18060, ONIVA02G35950, ONIVA08G02410, ONIVA03G01210,
ONIVA02G26990, ONIVA07G08620, ONIVA09G08990, ONIVA08G08310, ONIVA12G07870, ONIVA09G18100, ONIVA07G08410, ONIVA05G14580, ONIVA07G20280, ONIVA12G04360, ONIVA05G17150, ONIVA08G06490, ONIVA01G02940, ONIVA03G41860, ONIVA07G11140, ONIVA10G05230, ONIVA11G08710, ONIVA04G20600, ONIVA04G17480, ONIVA02G36150, ONIVA09G07150, ONIVA03G14060, ONIVA07G25020, ONIVA11G17460, ONIVA03G03230,
ONIVA01G49380, ONIVA07G11960, ONIVA01G09040, EPlONIG00000001751, ONIVA02G11270, ONIVA05G02820, ONIVA05G04030, ONIVA01G33030, ONIVA03G40190, ONIVA07G13140, ONIVA09G08030, ONIVA07G20700, ONIVA07G21780, ONIVA06G22140, ONIVA07G18650, ONIVA03G21100, ONIVA06G18910, ONIVA05G22650, ONIVA07G14690, ONIVA07G19970, ONIVA03G39320, ONIVA08G04020, ONIVA02G36210, ONIVA08G04450, ONIVA02G36060,
ONIVA05G04600, ONIVA02G06490, ONIVA05G19790, ONIVA05G17820, ONIVA08G07500, ONIVA07G24960, ONIVA03G14090, ONIVA07G01980, ONIVA01G06250, ONIVA01G26860, ONIVA11G20730, ONIVA12G03550, ONIVA12G03500, ONIVA05G07820, ONIVA01G31600, ONIVA05G01100, ONIVA01G08240, ONIVA05G27890, ONIVA11G21660, ONIVA02G25090, ONIVA03G05570, ONIVA01G36930, ONIVA02G26470, ONIVA09G19200, ONIVA01G25240,
ONIVA08G23730, ONIVA04G19360, ONIVA10G19660, ONIVA06G01930, ONIVA03G18760, ONIVA07G03200, ONIVA01G03130, ONIVA10G02630, ONIVA03G02810, ONIVA03G15140, ONIVA01G43790, ONIVA10G08170, ONIVA04G11210, ONIVA03G15720, ONIVA04G01500, ONIVA03G22160, ONIVA02G24560, ONIVA06G01330, ONIVA05G03200, ONIVA01G01950, ONIVA05G16130, ONIVA10G00420, ONIVA06G02850, ONIVA10G18020, ONIVA01G08580,
ONIVA10G09130, ONIVA04G14850, ONIVA09G12090, ONIVA12G06300, ONIVA08G18580, ONIVA04G15500, EPlONIG00000000773, ONIVA05G17640, ONIVA01G12970, ONIVA08G23750, ONIVA01G51520, ONIVA10G18630, ONIVA06G21230, ONIVA05G06550, ONIVA12G13600, ONIVA12G13840, EPlONIG00000001668, ONIVA10G14870, ONIVA01G30220, ONIVA01G46120, ONIVA03G11920, ONIVA10G06970, ONIVA05G02300, ONIVA06G27650, ONIVA04G12400,
ONIVA06G28550, ONIVA11G01410, ONIVA01G07340, ONIVA08G03280, ONIVA03G33720, ONIVA01G11290, ONIVA06G25110, ONIVA06G27610, ONIVA02G06860, ONIVA09G10230, ONIVA12G01870, ONIVA11G22870, ONIVA12G17500, ONIVA02G17660, ONIVA10G05980, ONIVA03G21600, ONIVA05G11550, EPlONIG00000000534, ONIVA01G02570, ONIVA08G11970, ONIVA06G14580, ONIVA10G02680, ONIVA02G38170, ONIVA11G13730, ONIVA02G40170,
ONIVA04G03570, ONIVA01G19330, ONIVA01G01360, ONIVA03G21090, ONIVA06G21030, ONIVA11G06070, ONIVA10G01380, ONIVA07G24520, ONIVA01G43340, ONIVA04G13230, ONIVA07G13930, ONIVA01G20510, ONIVA01G21100, ONIVA02G21770, ONIVA04G21490, ONIVA11G05890, ONIVA09G16760, ONIVA08G10320, ONIVA02G03300, ONIVA05G01710, ONIVA08G10280, ONIVA03G33460, ONIVA07G16680, ONIVA08G15230, ONIVA04G09320,
ONIVA04G27830, ONIVA02G26240, ONIVA01G11470, ONIVA05G19750, ONIVA01G15810, ONIVA12G13430, ONIVA11G18530, ONIVA05G11880, ONIVA09G17370, ONIVA06G04800, ONIVA08G10740, ONIVA05G15240, ONIVA03G26860, ONIVA06G23020, ONIVA11G14430, ONIVA02G27920, ONIVA07G26000, ONIVA01G23260, ONIVA03G23740, ONIVA03G14360, ONIVA08G17160, ONIVA05G08360, ONIVA03G43490, ONIVA03G42090, ONIVA03G08470,
ONIVA01G06540, ONIVA07G01950, ONIVA02G08220, ONIVA10G01170, ONIVA11G19110, ONIVA02G08670, ONIVA06G14120, ONIVA08G21990, ONIVA03G24610, ONIVA09G02610, ONIVA11G22100, ONIVA01G51800, ONIVA02G33550, ONIVA08G07870, ONIVA05G08110, ONIVA03G36640, ONIVA08G18930, ONIVA03G29010, ONIVA04G28840, ONIVA03G35110, ONIVA05G22430, ONIVA08G17480, ONIVA06G29790, ONIVA02G22050, ONIVA03G08760,
ONIVA01G08830, ONIVA03G34430, ONIVA05G14320, ONIVA08G10040, ONIVA04G12160, ONIVA11G19360, ONIVA05G13240, ONIVA04G20570, ONIVA02G37070, ONIVA02G00780, ONIVA05G23540, ONIVA10G07040, ONIVA05G13210, ONIVA10G21400, ONIVA03G31640, ONIVA01G23020, ONIVA01G30360, ONIVA12G14310, ONIVA01G11850, ONIVA02G04530, ONIVA01G42130, ONIVA08G04810, ONIVA01G02920, ONIVA05G07130, ONIVA07G02740
